Organism: Helianthus annuus
Source: SunflowerCyc enzyme list, placed on PMN pathways by enzyme name (computationally predicted pathway/genome database)

Reactions in order:
1. 3-dehydroquinate => H2O + 3-dehydroshikimate (EC 4.2.1.10)
   enzyme: 3-dehydroquinate dehydratase, encoded by HanXRQChr04g0117811, HanXRQChr13g0410871, HanXRQChr13g0410851, HanXRQChr03g0079471
2. H+ + 3-dehydroshikimate + NADPH => shikimate + NADP+ (EC 1.1.1.25)
   enzyme: shikimate dehydrogenase, encoded by HanXRQChr04g0117811, HanXRQChr09g0254741, HanXRQChr13g0410871, HanXRQChr13g0410851, HanXRQChr00c0952g0578011, HanXRQChr14g0458481, HanXRQChr03g0079471
3. shikimate + ATP => H+ + shikimate 3-phosphate + ADP (EC 2.7.1.71)
   enzyme: shikimate kinase, encoded by HanXRQChr07g0189951, HanXRQChr15g0477681
4. shikimate 3-phosphate + phosphoenolpyruvate => 5-enolpyruvoyl-shikimate 3-phosphate + phosphate (EC 2.5.1.19)
   enzyme: 3-phosphoshikimate 1-carboxyvinyltransferase, encoded by HanXRQChr16g0520001, HanXRQChr04g0122731
5. 5-enolpyruvoyl-shikimate 3-phosphate => phosphate + chorismate (EC 4.2.3.5)
   enzyme: chorismate synthase, encoded by HanXRQChr09g0249701, HanXRQChr15g0496661

Genes (13): HanXRQChr04g0117811, HanXRQChr13g0410871, HanXRQChr13g0410851, HanXRQChr03g0079471, HanXRQChr09g0254741, HanXRQChr00c0952g0578011, HanXRQChr14g0458481, HanXRQChr07g0189951, HanXRQChr15g0477681, HanXRQChr16g0520001, HanXRQChr04g0122731, HanXRQChr09g0249701, HanXRQChr15g0496661

The pathway described above is: chorismate biosynthesis from 3-dehydroquinate

Identifier: PWY-6163
Pathway class: Chorismate Biosynthesis
Part of: chorismate biosynthesis I
Linked pathways: 3-dehydroquinate -> 3-dehydroquinate biosynthesis I
Evidence in the reference record: experimental

Summary (from the reference record of this pathway):
Background In this pathway chorismate is synthesized from 3-dehydroquinate. The pathway is found in prokaryotes (both bacteria and archaea) and several eukaryotes, including ascomycete fungi, apicomplexans, plants and algae [PMID 16963634]. However, it's starting point, 3-dehydroquinate, can be synthesized in different routes. In most microorganisms it is synthesized from D-erythrose 4-phosphate (see 3-dehydroquinate biosynthesis I), but the methanogens of the Euryarchaeota phylum utilize an alternative route [PMID 15182204] (see 3-dehydroquinate biosynthesis II (archaea)). Chorismate is an intermediate in the synthesis of the three aromatic amino acids: L-phenylalanine, L-tyrosine and L-tryptophan. These amino acids serve as substrates in other pathways for secondary metabolites such as alkaloids, flavonoids, lignin, coumarin, indole derivatives and other phenolic compounds [PMID 22296303]. Shikimate is an important intermediate in the chorismate biosynthetic pathway. It was first isolated from Japanese star anise. Shikimate is used for the production of some antiviral drugs used to halt the spread of the flu virus, but as a biosynthetic intermediate, it is usually not found in high concentrations in organisms. Shikimate can be easily harvested from the needles of several species of pine trees, and biosynthetic pathways in Escherichia coli have been enhanced to obtain sufficient amounts of the metabolite for commercial use. About this Pathway 3-deoxy-d-arabino-heptulosonate 7-phosphate synthase (DAHP synthase) catalyzes the condensation of phosphoenolpyruvate and D-erythrose 4-phosphate to form 3-deoxy-D-arabino-heptulosonate 7-phosphate (DAHP). It is a crucial enzyme that controls flux through the chorismate pathway in plants [PMID 22296303]. Three different isoforms of the enzyme encoded by aroF, aroG and aroH are expressed in Escherichia coli and these enzymes are subject to feedback inhibition by the aromatic amino acids produced [PMID 4884590]. 3-dehydroquinate synthase catalyzes the transformation of DAHP to 3-dehydroquinate (DHQ). While this reaction requires NAD as a cofactor, there is no net use of NAD as the reaction regenerates it. 3-dehydroquinate dehydratase hydrolyzes DHQ to 3-dehydroshikimate which is subsequently reduced to shikimate by shikimate dehydrogenase. Shikimate kinase catalyzes the fifth reaction in chorismate biosynthesis. The kinase forms a complex with the bifunctional DAHP synthase-chorismate mutase enzyme. The complex may serve as a regulatory unit [PMID 170268]. 5-enolpyruvoylshikimate-3-phosphate synthase catalyzes the penultimate step in chorismate biosynthesis. The synthase is activated by ammonium ions and exhibits allosteric behavior. Glyphosate (N-phosphonomethyl glycine) acts as a competitive inhibitor with respect to PEP and as a partial uncompetitive inhibitor with respect to shikimate 3-P [PMID 3111378, 7744055, 7589547]. Chorismate synthase acts in the shikimate pathway. It catalyses the conversion of 5-enolpyruvylshikimate 3-phosphate into chorismate, the key branch-point intermediate in aromatic biosynthesis.
